MapMan bin: Coenzyme metabolism > chlorophyll metabolism > chlorophyll biosynthesis > Mg-protoporphyrin IX monomethylester cyclase complex > scaffolding component LCAA
Species: Spirodela polyrhiza
Database: MapMan bin assignment (PLAZA 5.0)
Identifier: 7.13.1.3.2
Parent bin: Coenzyme metabolism > chlorophyll metabolism > chlorophyll biosynthesis > Mg-protoporphyrin IX monomethylester cyclase complex

Genes assigned to this bin (2):
- Spipo29G0011000
- Spipo6G0057400
